Organism: Pengzhenrongella frigida. Proteins placed by automatic annotation (unreviewed entries).

Sub-pathway: D-ribose 5-phosphate from beta-D-ribopyranose
Step 2 of 2: ribokinase (EC 2.7.1.15). Genes: rbsK (EUA98_09870, A0A4Q5MZM4), rbsK (EUA98_05040, A0A4Q5N1W3)
  D-ribose + ATP = D-ribose 5-phosphate + ADP + H(+) [RHEA:13697]

Pathway: D-ribose degradation (carbohydrate metabolism) in Pengzhenrongella frigida.
